Regulon: LOC101514458 targets
Species: Cicer arietinum
Database: PlantRegMap
Product: protein REVEILLE 8-like
Method: promoter motif matches that lie in conserved elements or pass the FunTFBS conservation filter

Targets with a functional binding site (FunTFBS) (20):
LOC101505990 LOC101498655 LOC101507060 LOC101489265 LOC101494066 LOC101496815 LOC101497718 LOC101511635 LOC101499035 LOC101506850 LOC101498226 LOC101512854 LOC101498593 LOC101514481 LOC101490833 LOC101514284 LOC101513555 LOC101491262 LOC101488893 LOC101510446

Targets with a motif in a conserved element (25):
LOC101489746, LOC101490171, LOC101492040, LOC101494269, LOC101494684, LOC101495399, LOC101498251, LOC101498314, LOC101498412, LOC101499299, LOC101500683, LOC101503304, LOC101505965, LOC101509142, LOC101509468, LOC101509731, LOC101510281, LOC101510928, LOC101511597, LOC101513877, LOC105851628, ndhJ, TRNAC-GCA, TRNAM-CAU, trnI-CAU
